Dimethylallyl diphosphate biosynthesis in Alcanivorax profundi

Class: Isoprenoid biosynthesis. Proteins placed by automatic annotation (unreviewed entries).

Sub-pathway: dimethylallyl diphosphate from (2E)-4-hydroxy-3-methylbutenyl diphosphate
Step 1 of 1: 4-hydroxy-3-methylbut-2-enyl diphosphate reductase (EC 1.17.7.4). Genes: ispH (D4A39_15975, A0A418XTI3)
  dimethylallyl diphosphate + 2 oxidized [2Fe-2S]-[ferredoxin] + H2O = (2E)-4-hydroxy-3-methylbut-2-enyl diphosphate + 2 reduced [2Fe-2S]-[ferredoxin] + 2 H(+) [RHEA:24825]
  isopentenyl diphosphate + 2 oxidized [2Fe-2S]-[ferredoxin] + H2O = (2E)-4-hydroxy-3-methylbut-2-enyl diphosphate + 2 reduced [2Fe-2S]-[ferredoxin] + 2 H(+) [RHEA:24488]
